Organism: Octadecabacter antarcticus 307. Proteins placed by automatic annotation (unreviewed entries).

Member: acyl phosphate:glycerol-3-phosphate acyltransferase (EC 2.3.1.275). Genes: plsY (OAN307_c02020, M9R056)
  an acyl phosphate + sn-glycerol 3-phosphate = a 1-acyl-sn-glycero-3-phosphate + phosphate [RHEA:34075]
Member: phosphate acyltransferase (EC 2.3.1.274). Genes: plsX (OAN307_c27350, M9R7V7)
  a fatty acyl-[ACP] + phosphate = an acyl phosphate + holo-[ACP] [RHEA:42292]

Pathway: phospholipid metabolism (lipid metabolism) in Octadecabacter antarcticus 307.
